One subsystem of AGORA2 Streptococcus vestibularis ATCC 49124, a genome-scale metabolic model of Streptococcus vestibularis ATCC 49124, version 2.01: 126 reactions and 102 genes.

reaction | equation | compartment | EC | gene rule | PMID
1,2 diacylglycerol transport (extracellular to cytoplasm, n-C18:0) | 1,2-Diacyl-sn-glycerol (dioctadecanoyl, n-C18:0) [extracellular space] -> 1,2-Diacyl-sn-glycerol (dioctadecanoyl, n-C18:0) [cytosol] | several | - | - | -
Acetaldehyde Reversible Transport | Acetaldehyde [extracellular space] <-> Acetaldehyde [cytosol] | several | - | - | -
N-acetylglucosamine transport via proton symport irreversible | N-acetyl-D-glucosamine [extracellular space] + H+ [extracellular space] -> N-acetyl-D-glucosamine [cytosol] + H+ [cytosol] | several | - | - | -
N-Acetyl-D-glucosamine transport via PEP:Pyr PTS | N-acetyl-D-glucosamine [extracellular space] + Phosphoenolpyruvate [cytosol] -> N-acetyl-D-glucosamine 6-phosphate(2-) [cytosol] + Pyruvate [cytosol] | several | 2.7.1.69 | unknown genes and HMPREF9425_RS03695 | -
R acetoin diffusion | (R)-Acetoin [extracellular space] <-> (R)-Acetoin [cytosol] | several | - | - | -
acetate transporter | Acetate [extracellular space] <-> Acetate [cytosol] | several | - | - | -
Adenosylcobalamin transport via ABC system | Adenosylcobalamin [extracellular space] + ATP [cytosol] + H2O [cytosol] -> Adenosylcobalamin [cytosol] + ADP [cytosol] + H+ [cytosol] + phosphate [cytosol] | several | - | 889206.3.1049_58.peg | -
L-alanyl-L-aspartate transport via ABC system | L-alanyl-L-aspartate [extracellular space] + ATP [cytosol] + H2O [cytosol] -> ADP [cytosol] + L-alanyl-L-aspartate [cytosol] + H+ [cytosol] + phosphate [cytosol] | several | - | (HMPREF9425_RS08150 or HMPREF9425_RS02795) or (HMPREF9425_RS02785 or HMPREF9425_RS08160) or (HMPREF9425_RS08155 or HMPREF9425_RS02790) or (HMPREF9425_RS08170 or HMPREF9425_RS00890 or HMPREF9425_RS02775) | -
L-alanyl-L-glutamine transport via ABC system | L-alanyl-L-glutamine [extracellular space] + ATP [cytosol] + H2O [cytosol] -> ADP [cytosol] + L-alanyl-L-glutamine [cytosol] + H+ [cytosol] + phosphate [cytosol] | several | - | (HMPREF9425_RS08150 or HMPREF9425_RS02795) or (HMPREF9425_RS02785 or HMPREF9425_RS08160) or (HMPREF9425_RS08155 or HMPREF9425_RS02790) or (HMPREF9425_RS02775 or HMPREF9425_RS08170 or HMPREF9425_RS00890) | -
L-alanyl-L-glutamate transport via ABC system | L-alanyl-L-glutamate [extracellular space] + ATP [cytosol] + H2O [cytosol] -> ADP [cytosol] + L-alanyl-L-glutamate [cytosol] + H+ [cytosol] + phosphate [cytosol] | several | - | (HMPREF9425_RS08150 or HMPREF9425_RS02795) or (HMPREF9425_RS02785 or HMPREF9425_RS08160) or (HMPREF9425_RS08155 or HMPREF9425_RS02790) or (HMPREF9425_RS08170 or HMPREF9425_RS02775 or HMPREF9425_RS00890) | -
L-alanylglycine transport via ABC system | L-alanylglycine [extracellular space] + ATP [cytosol] + H2O [cytosol] -> ADP [cytosol] + L-alanylglycine [cytosol] + H+ [cytosol] + phosphate [cytosol] | several | - | (HMPREF9425_RS08150 or HMPREF9425_RS02795) or (HMPREF9425_RS08160 or HMPREF9425_RS02785) or (HMPREF9425_RS02790 or HMPREF9425_RS08155) or (HMPREF9425_RS08170 or HMPREF9425_RS02775 or HMPREF9425_RS00890) | -
L-alanyl-L-histidine transport via ABC system | L-alanyl-L-histidine [extracellular space] + ATP [cytosol] + H2O [cytosol] -> ADP [cytosol] + L-alanyl-L-histidine [cytosol] + H+ [cytosol] + phosphate [cytosol] | several | - | (HMPREF9425_RS08150 or HMPREF9425_RS02795) or (HMPREF9425_RS02785 or HMPREF9425_RS08160) or (HMPREF9425_RS08155 or HMPREF9425_RS02790) or (HMPREF9425_RS08170 or HMPREF9425_RS02775 or HMPREF9425_RS00890) | -
L-alanyl-L-leucine transport via ABC system | L-alanyl-L-leucine [extracellular space] + ATP [cytosol] + H2O [cytosol] -> ADP [cytosol] + L-alanyl-L-leucine [cytosol] + H+ [cytosol] + phosphate [cytosol] | several | - | (HMPREF9425_RS02795 or HMPREF9425_RS08150) or (HMPREF9425_RS08160 or HMPREF9425_RS02785) or (HMPREF9425_RS02790 or HMPREF9425_RS08155) or (HMPREF9425_RS00890 or HMPREF9425_RS08170 or HMPREF9425_RS02775) | -
L-alanyl-L-threonine transport via ABC system | L-alanyl-L-threonine [extracellular space] + ATP [cytosol] + H2O [cytosol] -> ADP [cytosol] + L-alanyl-L-threonine [cytosol] + H+ [cytosol] + phosphate [cytosol] | several | - | (HMPREF9425_RS02795 or HMPREF9425_RS08150) or (HMPREF9425_RS08160 or HMPREF9425_RS02785) or (HMPREF9425_RS08155 or HMPREF9425_RS02790) or (HMPREF9425_RS02775 or HMPREF9425_RS08170 or HMPREF9425_RS00890) | -
arbutin transport via PEP:Pyr PTS | Arbutin [extracellular space] + Phosphoenolpyruvate [cytosol] -> Arbutin 6-phosphate [cytosol] + Pyruvate [cytosol] | several | - | unknown genes and HMPREF9425_RS03695 and unknown genes | -
L-arabinose transport via ABC system | L-arabinose [extracellular space] + ATP [cytosol] + H2O [cytosol] -> ADP [cytosol] + L-arabinose [cytosol] + H+ [cytosol] + phosphate [cytosol] | several | 3.6.3.17 | HMPREF9425_RS04625 | -
Biotin transport via ABC system | ATP [cytosol] + Biotin [extracellular space] + H2O [cytosol] -> ADP [cytosol] + Biotin [cytosol] + H+ [cytosol] + phosphate [cytosol] | several | - | 889206.3.1081_16.peg | -
Benzamide transport via proton symport | Benzamide [extracellular space] + H+ [extracellular space] <-> Benzamide [cytosol] + H+ [cytosol] | several | - | - | -
beta-glucuronidase reaction product export Benzoate | benzoate [cytosol] -> benzoate [extracellular space] | several | - | - | -
Calcium transport via proton antiport, irreversible | calcium(2+) [extracellular space] + H+ [cytosol] -> calcium(2+) [cytosol] + H+ [extracellular space] | several | - | - | -
cadmium transport out via ABC system | ATP [cytosol] + Cadmium [cytosol] + H2O [cytosol] -> ADP [cytosol] + Cadmium [extracellular space] + H+ [cytosol] + phosphate [cytosol] | several | 3.6.3.3, 3.6.3.46 | HMPREF9425_RS04880 | -
cadmium transport out via antiport, reversible | Cadmium [cytosol] + H+ [extracellular space] + potassium [extracellular space] <-> Cadmium [extracellular space] + H+ [cytosol] + potassium [cytosol] | several | - | HMPREF9425_RS04900 | -
potassium transport via uniport reversible (facilitated diffusion) | potassium [extracellular space] <-> potassium [cytosol] | several | - | - | -
potassium proton antiporter irreversible | H+ [extracellular space] + potassium [cytosol] -> H+ [cytosol] + potassium [extracellular space] | several | - | (HMPREF9425_RS07765 or HMPREF9425_RS07600) or (HMPREF9425_RS07605 or HMPREF9425_RS07760) | -
Zinc transport out via antiport | H+ [extracellular space] + potassium [extracellular space] + Zinc [cytosol] <-> H+ [cytosol] + potassium [cytosol] + Zinc [extracellular space] | several | - | HMPREF9425_RS04900 | -
zinc transport via ABC system | ATP [cytosol] + H2O [cytosol] + Zinc [extracellular space] -> ADP [cytosol] + H+ [cytosol] + phosphate [cytosol] + Zinc [cytosol] | several | 3.6.3.5 | unknown gene and HMPREF9425_RS08120 and HMPREF9425_RS08125 | -
cellobiose transport via PEPPyr PTS | cellobiose [extracellular space] + Phosphoenolpyruvate [cytosol] -> 6-Phospho-beta-D-glucosyl-(1,4)-D-glucose [cytosol] + Pyruvate [cytosol] | several | - | ((HMPREF9425_RS03280 or HMPREF9425_RS01905) and HMPREF9425_RS01895) or HMPREF9425_RS01885 | -
L-cysteinylglycine transport via ABC system | ATP [cytosol] + L-cysteinylglycine [extracellular space] + H2O [cytosol] -> ADP [cytosol] + L-cysteinylglycine [cytosol] + H+ [cytosol] + phosphate [cytosol] | several | - | (HMPREF9425_RS08150 or HMPREF9425_RS02795) or (HMPREF9425_RS08160 or HMPREF9425_RS02785) or (HMPREF9425_RS02790 or HMPREF9425_RS08155) or (HMPREF9425_RS00890 or HMPREF9425_RS08170 or HMPREF9425_RS02775) | -
CO2 Transporter via Diffusion | CO2 [extracellular space] <-> CO2 [cytosol] | several | - | - | -
cobalt transport in/out via permease (no H+) | Co2+ [cytosol] <-> Co2+ [extracellular space] | several | - | HMPREF9425_RS01220 or HMPREF9425_RS02200 | -
L-cysteine transport via ABC system | ATP [cytosol] + L-cysteine [extracellular space] + H2O [cytosol] -> ADP [cytosol] + L-cysteine [cytosol] + H+ [cytosol] + phosphate [cytosol] | several | 3.6.3.21 | 889206.3.1434_19.peg or 889206.3.83_19.peg or 889206.3.84_20.peg | -
diacetyl transport out via proton antiport | Diacetyl [cytosol] + H+ [extracellular space] -> Diacetyl [extracellular space] + H+ [cytosol] | several | - | - | -
M-diaminopimelic acid ABC transport | meso-2,6-Diaminoheptanedioate [extracellular space] + ATP [cytosol] + H2O [cytosol] -> meso-2,6-Diaminoheptanedioate [cytosol] + ADP [cytosol] + H+ [cytosol] + phosphate [cytosol] | several | - | - | -
Gemcitabine (2,2-difluorodeoxycytidine) Purine nucleoside ABC transporter | ATP [cytosol] + Gemcitabine [extracellular space] + H2O [cytosol] -> ADP [cytosol] + Gemcitabine [cytosol] + H+ [cytosol] + phosphate [cytosol] | several | - | - | -
2,2-Difluorodeoxyuridine export | 2,2-Difluorodeoxyuridine [cytosol] -> 2,2-Difluorodeoxyuridine [extracellular space] | several | - | - | -
ethanol reversible transport via proton symport | Ethanol [extracellular space] + H+ [extracellular space] <-> Ethanol [cytosol] + H+ [cytosol] | several | - | - | -
iron (II) transport via ABC system | ATP [cytosol] + Fe2+ [extracellular space] + H2O [cytosol] -> ADP [cytosol] + Fe2+ [cytosol] + H+ [cytosol] + phosphate [cytosol] | several | - | WP_003094165.1 or HMPREF9425_RS06300 | -
iron (III) transport via ABC system | ATP [cytosol] + Fe3+ [extracellular space] + H2O [cytosol] -> ADP [cytosol] + Fe3+ [cytosol] + H+ [cytosol] + phosphate [cytosol] | several | 3.6.3.30 | - | -
iron III transport | Fe3+ [extracellular space] -> Fe3+ [cytosol] | several | - | HMPREF9425_RS04605 and HMPREF9425_RS04600 | -
Folate Transport by ABCa11 | ATP [cytosol] + Folate [cytosol] + H2O [cytosol] -> ADP [cytosol] + Folate [extracellular space] + H+ [cytosol] + phosphate [cytosol] | several | - | 889206.3.31_27.peg or 889206.3.32_27.peg or 889206.3.33_26.peg | -
formate transport via diffusion | Formate [extracellular space] <-> Formate [cytosol] | several | - | - | -
D-fructose transport via PEP:Pyr PTS | D-Fructose [extracellular space] + Phosphoenolpyruvate [cytosol] -> D-Fructose 1-phosphate [cytosol] + Pyruvate [cytosol] | several | - | HMPREF9425_RS03695 and HMPREF9425_RS07195 and unknown gene and HMPREF9425_RS07195 and HMPREF9425_RS07195 | -
Galactitol transport via PEP:Pyr PTS | galactitol [extracellular space] + Phosphoenolpyruvate [cytosol] -> Galactitol 1-phosphate [cytosol] + Pyruvate [cytosol] | several | - | unknown gene and HMPREF9425_RS03695 and unknown genes | -
D-galactose transport via ABC system | ATP [cytosol] + D-Galactose [extracellular space] + H2O [cytosol] -> ADP [cytosol] + D-Galactose [cytosol] + H+ [cytosol] + phosphate [cytosol] | several | 3.6.3.17 | - | -
D-glucosamine transport via PEP:Pyr PTS | D-Glucosamine [extracellular space] + Phosphoenolpyruvate [cytosol] -> D-Glucosamine 6-phosphate [cytosol] + Pyruvate [cytosol] | several | - | unknown gene and HMPREF9425_RS03695 | -
D-glucose transport via ABC system | ATP [cytosol] + D-glucose [extracellular space] + H2O [cytosol] -> ADP [cytosol] + D-glucose [cytosol] + H+ [cytosol] + phosphate [cytosol] | several | 3.6.3.17 | HMPREF9425_RS04625 | -
D-glucose transport via PEP:Pyr PTS | D-glucose [extracellular space] + Phosphoenolpyruvate [cytosol] -> D-Glucose 6-phosphate [cytosol] + Pyruvate [cytosol] | several | - | (unknown gene and HMPREF9425_RS03695 and unknown genes or (HMPREF9425_RS08110 and HMPREF9425_RS08110) | -
Glycyl-L-asparagine transport via ABC system | ATP [cytosol] + Glycyl-L-asparagine [extracellular space] + H2O [cytosol] -> ADP [cytosol] + Glycyl-L-asparagine [cytosol] + H+ [cytosol] + phosphate [cytosol] | several | - | (HMPREF9425_RS02795 or HMPREF9425_RS08150) or (HMPREF9425_RS08160 or HMPREF9425_RS02785) or (HMPREF9425_RS02790 or HMPREF9425_RS08155) or (HMPREF9425_RS08170 or HMPREF9425_RS02775 or HMPREF9425_RS00890) | -
Glycyl-L-aspartate transport via ABC system | ATP [cytosol] + Glycyl-L-aspartate [extracellular space] + H2O [cytosol] -> ADP [cytosol] + Glycyl-L-aspartate [cytosol] + H+ [cytosol] + phosphate [cytosol] | several | - | (HMPREF9425_RS08150 or HMPREF9425_RS02795) or (HMPREF9425_RS08160 or HMPREF9425_RS02785) or (HMPREF9425_RS02790 or HMPREF9425_RS08155) or (HMPREF9425_RS00890 or HMPREF9425_RS08170 or HMPREF9425_RS02775) | -
Glycine betaine transport via ABC system | ATP [cytosol] + glycine betaine [extracellular space] + H2O [cytosol] -> ADP [cytosol] + glycine betaine [cytosol] + H+ [cytosol] + phosphate [cytosol] | several | - | HMPREF9425_RS04995 or HMPREF9425_RS04990 | -
Gly-Cys ABC transporter | ATP [cytosol] + Gly-Cys [extracellular space] + H2O [cytosol] -> ADP [cytosol] + Gly-Cys [cytosol] + H+ [cytosol] + phosphate [cytosol] | several | - | (HMPREF9425_RS08150 or HMPREF9425_RS02795) or (HMPREF9425_RS08160 or HMPREF9425_RS02785) or (HMPREF9425_RS02790 or HMPREF9425_RS08155) or (HMPREF9425_RS02775 or HMPREF9425_RS08170 or HMPREF9425_RS00890) | -
Glycyl-L-glutamine transport via ABC system | ATP [cytosol] + Glycyl-L-glutamine [extracellular space] + H2O [cytosol] -> ADP [cytosol] + Glycyl-L-glutamine [cytosol] + H+ [cytosol] + phosphate [cytosol] | several | - | (HMPREF9425_RS08150 or HMPREF9425_RS02795) or (HMPREF9425_RS08160 or HMPREF9425_RS02785) or (HMPREF9425_RS08155 or HMPREF9425_RS02790) or (HMPREF9425_RS08170 or HMPREF9425_RS00890 or HMPREF9425_RS02775) | -
Glycyl-L-glutamate transport via ABC system | ATP [cytosol] + Glycyl-L-glutamate [extracellular space] + H2O [cytosol] -> ADP [cytosol] + Glycyl-L-glutamate [cytosol] + H+ [cytosol] + phosphate [cytosol] | several | - | (HMPREF9425_RS08150 or HMPREF9425_RS02795) or (HMPREF9425_RS02785 or HMPREF9425_RS08160) or (HMPREF9425_RS02790 or HMPREF9425_RS08155) or (HMPREF9425_RS00890 or HMPREF9425_RS08170 or HMPREF9425_RS02775) | -
Transport of Glycylleucine by the Apical Pept1 Amino Acid Transporters | Glycylleucine [extracellular space] + H+ [extracellular space] -> Glycylleucine [cytosol] + H+ [cytosol] | several | - | (HMPREF9425_RS02795 or HMPREF9425_RS08150) or (HMPREF9425_RS08160 or HMPREF9425_RS02785) or (HMPREF9425_RS08155 or HMPREF9425_RS02790) or (HMPREF9425_RS08170 or HMPREF9425_RS02775 or HMPREF9425_RS00890) | -
Glycyl-L-methionine transport via ABC system | ATP [cytosol] + Glycyl-L-methionine [extracellular space] + H2O [cytosol] -> ADP [cytosol] + Glycyl-L-methionine [cytosol] + H+ [cytosol] + phosphate [cytosol] | several | - | (HMPREF9425_RS02795 or HMPREF9425_RS08150) or (HMPREF9425_RS08160 or HMPREF9425_RS02785) or (HMPREF9425_RS08155 or HMPREF9425_RS02790) or (HMPREF9425_RS00890 or HMPREF9425_RS08170 or HMPREF9425_RS02775) | -
Glycyl-L-phenylalanine transport via ABC system | ATP [cytosol] + Glycylphenylalanine [extracellular space] + H2O [cytosol] -> ADP [cytosol] + Glycylphenylalanine [cytosol] + H+ [cytosol] + phosphate [cytosol] | several | - | (HMPREF9425_RS02795 or HMPREF9425_RS08150) or (HMPREF9425_RS08160 or HMPREF9425_RS02785) or (HMPREF9425_RS02790 or HMPREF9425_RS08155) or (HMPREF9425_RS08170 or HMPREF9425_RS00890 or HMPREF9425_RS02775) | -
Glycyl-L-proline transport via ABC system | ATP [cytosol] + Glycylproline [extracellular space] + H2O [cytosol] -> ADP [cytosol] + Glycylproline [cytosol] + H+ [cytosol] + phosphate [cytosol] | several | - | (HMPREF9425_RS08150 or HMPREF9425_RS02795) or (HMPREF9425_RS08160 or HMPREF9425_RS02785) or (HMPREF9425_RS02790 or HMPREF9425_RS08155) or (HMPREF9425_RS02775 or HMPREF9425_RS08170 or HMPREF9425_RS00890) | -
Glycyl-L-tyrosine transport via ABC system | ATP [cytosol] + Glycyl-L-tyrosine [extracellular space] + H2O [cytosol] -> ADP [cytosol] + Glycyl-L-tyrosine [cytosol] + H+ [cytosol] + phosphate [cytosol] | several | - | (HMPREF9425_RS08150 or HMPREF9425_RS02795) or (HMPREF9425_RS02785 or HMPREF9425_RS08160) or (HMPREF9425_RS02790 or HMPREF9425_RS08155) or (HMPREF9425_RS00890 or HMPREF9425_RS08170 or HMPREF9425_RS02775) | -
H2O Transport via Diffusion | H2O [extracellular space] <-> H2O [cytosol] | several | - | - | -
Heme transport via ABC system | ATP [cytosol] + H2O [cytosol] + Protoheme [extracellular space] -> ADP [cytosol] + H+ [cytosol] + Protoheme [cytosol] + phosphate [cytosol] | several | 3.6.3.41 | - | -
Mercury (Hg+2) ABC transporter | ATP [cytosol] + H2O [cytosol] + Hg2+ [cytosol] -> ADP [cytosol] + H+ [cytosol] + Hg2+ [extracellular space] + phosphate [cytosol] | several | - | HMPREF9425_RS04880 | -
Transport of L-Histidine by Y+ Transporter | L-histidine [cytosol] <-> L-histidine [extracellular space] | several | - | 889206.3.1239_16.peg | -
L-isoleucine transport via ABC system | ATP [cytosol] + H2O [cytosol] + L-isoleucine [extracellular space] -> ADP [cytosol] + H+ [cytosol] + L-isoleucine [cytosol] + phosphate [cytosol] | several | - | 889206.3.1372.peg or 889206.3.1373_25.peg or 889206.3.1374_26.peg or 889206.3.1375_23.peg or 889206.3.1376_22.peg | -
L-isoleucine reversible transport via proton symport | H+ [extracellular space] + L-isoleucine [extracellular space] <-> H+ [cytosol] + L-isoleucine [cytosol] | several | - | HMPREF9425_RS03340 | -
Transport of L-Isoleucine  via Sodium Symport | L-isoleucine [extracellular space] + Sodium [extracellular space] -> L-isoleucine [cytosol] + Sodium [cytosol] | several | - | 889206.3.439_27.peg | -
lactose transport via ABC system (import) | ATP [cytosol] + H2O [cytosol] + Lactose [extracellular space] -> ADP [cytosol] + H+ [cytosol] + Lactose [cytosol] + phosphate [cytosol] | several | - | - | -
L-leucine transport via ABC system | ATP [cytosol] + H2O [cytosol] + L-leucine [extracellular space] -> ADP [cytosol] + H+ [cytosol] + L-leucine [cytosol] + phosphate [cytosol] | several | - | 889206.3.1372.peg or 889206.3.1373_25.peg or 889206.3.1374_26.peg or 889206.3.1375_23.peg or 889206.3.1376_22.peg | -
L-leucine reversible transport via proton symport | H+ [extracellular space] + L-leucine [extracellular space] <-> H+ [cytosol] + L-leucine [cytosol] | several | - | HMPREF9425_RS03340 | -
Transport of L-Leucine via Sodium Symport | L-leucine [extracellular space] + Sodium [extracellular space] -> L-leucine [cytosol] + Sodium [cytosol] | several | - | 889206.3.439_27.peg | -
L-Lactate Reversible Transport via Proton Symport | H+ [extracellular space] + L-lactate [extracellular space] <-> H+ [cytosol] + L-lactate [cytosol] | several | - | - | -
maltohexaose transport via ABC system | ATP [cytosol] + H2O [cytosol] + Maltohexaose [extracellular space] -> ADP [cytosol] + H+ [cytosol] + Maltohexaose [cytosol] + phosphate [cytosol] | several | - | HMPREF9425_RS04635 or HMPREF9425_RS04630 or HMPREF9425_RS04640 | -
Maltotriose transport via ABC system | ATP [cytosol] + H2O [cytosol] + maltotriose [extracellular space] -> ADP [cytosol] + H+ [cytosol] + maltotriose [cytosol] + phosphate [cytosol] | several | 3.6.3 | unknown gene and HMPREF9425_RS04635 and HMPREF9425_RS04640 and HMPREF9425_RS04630 | -
maltose transport via ABC system | ATP [cytosol] + H2O [cytosol] + Maltose [extracellular space] -> ADP [cytosol] + H+ [cytosol] + Maltose [cytosol] + phosphate [cytosol] | several | 3.6.3.19 | HMPREF9425_RS04625 or (HMPREF9425_RS04635 and HMPREF9425_RS04640 and HMPREF9425_RS04630) | -
maltose transport via PEP:Pyr PTS | Maltose [extracellular space] + Phosphoenolpyruvate [cytosol] -> Maltose 6-phosphate [cytosol] + Pyruvate [cytosol] | several | - | HMPREF9425_RS08110 and HMPREF9425_RS03695 and HMPREF9425_RS08110 and unknown gene | -
mannose transport via ABC transporter | ATP [cytosol] + H2O [cytosol] + D-Mannose [extracellular space] -> ADP [cytosol] + H+ [cytosol] + D-Mannose [cytosol] + phosphate [cytosol] | several | - | - | -
D-mannose transport via PEP:Pyr PTS | D-Mannose [extracellular space] + Phosphoenolpyruvate [cytosol] -> D-Mannose 6-phosphate [cytosol] + Pyruvate [cytosol] | several | - | (HMPREF9425_RS07535 or HMPREF9425_RS07515) or (HMPREF9425_RS03695 and (HMPREF9425_RS07510 or HMPREF9425_RS07530) and (HMPREF9425_RS07505 or HMPREF9425_RS07525) and unknown gene and (HMPREF9425_RS07505 or HMPREF9425_RS07525)) | -
L-methionyl-L-alanine transport via ABC system | ATP [cytosol] + H2O [cytosol] + L-methionyl-L-alanine [extracellular space] -> ADP [cytosol] + H+ [cytosol] + L-methionyl-L-alanine [cytosol] + phosphate [cytosol] | several | - | (HMPREF9425_RS02795 or HMPREF9425_RS08150) or (HMPREF9425_RS08160 or HMPREF9425_RS02785) or (HMPREF9425_RS08155 or HMPREF9425_RS02790) or (HMPREF9425_RS08170 or HMPREF9425_RS02775 or HMPREF9425_RS00890) | -
D-methionine transport via ABC system | ATP [cytosol] + H2O [cytosol] + D-Methionine [extracellular space] -> ADP [cytosol] + H+ [cytosol] + D-Methionine [cytosol] + phosphate [cytosol] | several | - | unknown gene and HMPREF9425_RS07655 and HMPREF9425_RS07640 | -
L-methionine S-oxide transport via ABC system | ATP [cytosol] + H2O [cytosol] + L-Methionine Sulfoxide [extracellular space] -> ADP [cytosol] + H+ [cytosol] + L-Methionine Sulfoxide [cytosol] + phosphate [cytosol] | several | - | HMPREF9425_RS07655 and unknown gene and HMPREF9425_RS07640 | -
L-methionine R-oxide transport via ABC system | ATP [cytosol] + H2O [cytosol] + L-methionine-R-sulfoxide [extracellular space] -> ADP [cytosol] + H+ [cytosol] + L-methionine-R-sulfoxide [cytosol] + phosphate [cytosol] | several | - | unknown gene and HMPREF9425_RS07655 and HMPREF9425_RS07640 | -
L-methionine transport via ABC system | ATP [cytosol] + H2O [cytosol] + L-methionine [extracellular space] -> ADP [cytosol] + H+ [cytosol] + L-methionine [cytosol] + phosphate [cytosol] | several | - | 889206.3.1425_28.peg or 889206.3.1426_27.peg or 889206.3.1427_26.peg or 889206.3.1430_24.peg or 889206.3.1431_23.peg or 889206.3.1433_25.peg or 889206.3.1516_23.peg or 889206.3.795_23.peg | -
Menaquinone secretion (menaquinone 7) | Menaquinone 7 [extracellular space] -> Menaquinone 7 [cytosol] | several | - | - | -
mannitol transport via PEP:Pyr PTS | D-Mannitol [extracellular space] + Phosphoenolpyruvate [cytosol] -> D-Mannitol 1-phosphate [cytosol] + Pyruvate [cytosol] | several | - | unknown genes and HMPREF9425_RS03695 and unknown gene | -
manganese transport via ABC system | ATP [cytosol] + H2O [cytosol] + Mn2+ [extracellular space] -> ADP [cytosol] + H+ [cytosol] + Mn2+ [cytosol] + phosphate [cytosol] | several | 3.6.3.35 | unknown gene and HMPREF9425_RS01160 and HMPREF9425_RS01155 and HMPREF9425_RS01150 | -
manganese transport in via proton symport | H+ [extracellular space] + Mn2+ [extracellular space] -> H+ [cytosol] + Mn2+ [cytosol] | several | - | HMPREF9425_RS05940 | -
Nicotinic acid transport in via ABC transporter | ATP [cytosol] + H2O [cytosol] + Nicotinate [extracellular space] -> ADP [cytosol] + H+ [cytosol] + Nicotinate [cytosol] + phosphate [cytosol] | several | - | 889206.3.849.peg | -
Sodium Proton Antiporter (H:Na Is 1:1) | H+ [extracellular space] + Sodium [cytosol] <-> H+ [cytosol] + Sodium [extracellular space] | several | - | HMPREF9425_RS01780 or (HMPREF9425_RS01780 and unknown gene) | -
Transport of Ammonium ion | Ammonium [extracellular space] <-> Ammonium [cytosol] | several | 3.2.1.18 | - | -
NMN permease | NMN [extracellular space] -> NMN [cytosol] | several | - | 889206.3.816_8.peg | -
O2 transport in via diffusion | O2 [extracellular space] -> O2 [cytosol] | several | - | - | -
Lead (Pb+2) ABC transporter | ATP [cytosol] + H2O [cytosol] + Lead [cytosol] -> ADP [cytosol] + H+ [cytosol] + Lead [extracellular space] + phosphate [cytosol] | several | - | HMPREF9425_RS04880 | -
phosphate transport via ABC system | ATP [cytosol] + H2O [cytosol] + phosphate [extracellular space] -> ADP [cytosol] + H+ [cytosol] + 2 phosphate [cytosol] | several | 3.6.3.27 | (HMPREF9425_RS04685 or HMPREF9425_RS04680) and HMPREF9425_RS04690 and HMPREF9425_RS04695 and HMPREF9425_RS04700 | -
PIt7ir | 3 Sodium [extracellular space] + phosphate [extracellular space] -> 3 Sodium [cytosol] + phosphate [cytosol] | several | - | WP_003095540.1 or HMPREF9425_RS06750 | -
Pantothenate transport via ECF transporter | ATP [cytosol] + H2O [cytosol] + (R)-Pantothenate [extracellular space] -> ADP [cytosol] + H+ [cytosol] + phosphate [cytosol] + (R)-Pantothenate [cytosol] | several | - | 889206.3.991.peg | -
L-proline transport via ABC system | ATP [cytosol] + H2O [cytosol] + L-proline [extracellular space] -> ADP [cytosol] + H+ [cytosol] + phosphate [cytosol] + L-proline [cytosol] | several | - | HMPREF9425_RS04995 or HMPREF9425_RS04990 | -
Putrescine-ABC transport | ATP [cytosol] + H2O [cytosol] + Putrescine [extracellular space] -> ADP [cytosol] + H+ [cytosol] + phosphate [cytosol] + Putrescine [cytosol] | several | 3.6.3.31 | unknown gene and HMPREF9425_RS02415 and HMPREF9425_RS02425 and HMPREF9425_RS02430 and unknown genes and HMPREF9425_RS02420 | -
Pyridoxine transport via ECF transporter | ATP [cytosol] + H2O [cytosol] + Pyridoxine [extracellular space] -> ADP [cytosol] + H+ [cytosol] + phosphate [cytosol] + Pyridoxine [cytosol] | several | - | 889206.3.1792_18.peg or 889206.3.491_18.peg or 889206.3.493_17.peg | -
Ubiquinone-8 uptake via ABC transporter | ATP [cytosol] + H2O [cytosol] + Ubiquinone-8 [extracellular space] -> ADP [cytosol] + H+ [cytosol] + phosphate [cytosol] + Ubiquinone-8 [cytosol] | several | - | - | -
riboflavin transport in via proton symport reversible | H+ [extracellular space] + Riboflavin [extracellular space] <-> H+ [cytosol] + Riboflavin [cytosol] | several | - | HMPREF9425_RS07750 | -
Riboflavin Transport (ATP Dependent) | ATP [cytosol] + H2O [cytosol] + Riboflavin [extracellular space] -> ADP [cytosol] + H+ [cytosol] + phosphate [cytosol] + Riboflavin [cytosol] | several | - | 889206.3.1453.peg | -
salicin transport via PEP:Pyr PTS | Phosphoenolpyruvate [cytosol] + Salicin [extracellular space] -> Pyruvate [cytosol] + Salicin 6-phosphate [cytosol] | several | - | unknown genes and HMPREF9425_RS03695 and unknown genes | -
D sorbitol transport via PEPPyr PTS | Phosphoenolpyruvate [cytosol] + D-glucitol [extracellular space] -> Pyruvate [cytosol] + D-Sorbitol 6-phosphate [cytosol] | several | - | HMPREF9425_RS03695 and unknown genes | -
Siroheme transport via ABC system | ATP [cytosol] + H2O [cytosol] + Siroheme [extracellular space] -> ADP [cytosol] + H+ [cytosol] + phosphate [cytosol] + Siroheme [cytosol] | several | - | - | -
sulfate transport in via proton symport | H+ [extracellular space] + sulfate [extracellular space] <-> H+ [cytosol] + sulfate [cytosol] | several | - | - | -
spermidine transport via ABC system | ATP [cytosol] + H2O [cytosol] + Spermidine [extracellular space] -> ADP [cytosol] + H+ [cytosol] + phosphate [cytosol] + Spermidine [cytosol] | several | 3.6.3.31 | HMPREF9425_RS02425 and HMPREF9425_RS02415 and HMPREF9425_RS02420 and unknown genes and HMPREF9425_RS02430 and unknown gene | -
Succinate transport via diffusion | Succinate [cytosol] <-> Succinate [extracellular space] | several | - | - | -
sucrose transport via PEP:Pyr PTS | Phosphoenolpyruvate [cytosol] + Sucrose [extracellular space] -> Pyruvate [cytosol] + Sucrose 6-phosphate [cytosol] | several | 2.7.1.69 | unknown gene and HMPREF9425_RS01290 and HMPREF9425_RS03695 and HMPREF9425_RS01290 | -
thiamine transport via ABC system | ATP [cytosol] + H2O [cytosol] + Thiamin [extracellular space] -> ADP [cytosol] + H+ [cytosol] + phosphate [cytosol] + Thiamin [cytosol] | several | - | 889206.3.178.peg | -
trehalose transport via PEP:Pyr PTS | Phosphoenolpyruvate [cytosol] + Trehalose [extracellular space] -> Pyruvate [cytosol] + alpha,alpha-Trehalose 6-phosphate [cytosol] | several | 2.7.1.69 | unknown genes and HMPREF9425_RS03695 and unknown gene | -
uracil transport in via proton symport | H+ [extracellular space] + uracil [extracellular space] -> H+ [cytosol] + uracil [cytosol] | several | - | HMPREF9425_RS06665 | -
Urea Transport via Facilitate Diffusion | Urea [extracellular space] <-> Urea [cytosol] | several | - | HMPREF9425_RS07715 | -
L-valine transport via ABC system | ATP [cytosol] + H2O [cytosol] + L-valine [extracellular space] -> ADP [cytosol] + H+ [cytosol] + phosphate [cytosol] + L-valine [cytosol] | several | - | 889206.3.1372.peg or 889206.3.1373_25.peg or 889206.3.1374_26.peg or 889206.3.1375_23.peg or 889206.3.1376_22.peg | -
L-valine reversible transport via proton symport | H+ [extracellular space] + L-valine [extracellular space] <-> H+ [cytosol] + L-valine [cytosol] | several | - | HMPREF9425_RS03340 | -
L-Valine Transport in via Sodium Symport | Sodium [extracellular space] + L-valine [extracellular space] -> Sodium [cytosol] + L-valine [cytosol] | several | - | 889206.3.439_27.peg | -
xanthine transport in via proton symport | H+ [extracellular space] + Xanthine [extracellular space] -> H+ [cytosol] + Xanthine [cytosol] | several | - | 889206.3.443.peg | -
Major Facilitator(MFS) TCDB:2.A.1.14.6 | Chloride [extracellular space] <-> Chloride [cytosol] | several | - | HMPREF9425_RS04110 or HMPREF9425_RS04385 | -
7-Aminoclonazepam transport, reversible, hypothetical reaction | 7-Aminoclonazepam [extracellular space] <-> 7-Aminoclonazepam [cytosol] | several | - | - | -
7-Amino Nitrozepam transport, reversible, hypothetical reaction | 7-Amino Nitrozepam [extracellular space] <-> 7-Amino Nitrozepam [cytosol] | several | - | - | -
Chloramphenicol transport, reversible, hypothetical reaction | Chloramphenicol [extracellular space] <-> Chloramphenicol [cytosol] | several | - | - | -
Clonazepam transport, reversible, hypothetical reaction | Clonazepam [extracellular space] <-> Clonazepam [cytosol] | several | - | - | -
Nitrosochloramphenicol transport, reversible, hypothetical reaction | Nitrosochloramphenicol [extracellular space] <-> Nitrosochloramphenicol [cytosol] | several | - | - | -
Nitrazepam transport, reversible, hypothetical reaction | Nitrazepam, Benzalin, Neozepam [extracellular space] <-> Nitrazepam, Benzalin, Neozepam [cytosol] | several | - | - | -
Copper transport via ABC system | ATP [cytosol] + Cu2+ [extracellular space] + H2O [cytosol] -> ADP [cytosol] + Cu2+ [cytosol] + H+ [cytosol] + phosphate [cytosol] | several | 3.6.3.4 | HMPREF9425_RS02130 or HMPREF9425_RS04880 | -
Copper export via ATPase | ATP [cytosol] + Cu2+ [cytosol] + H2O [cytosol] -> ADP [cytosol] + Cu2+ [extracellular space] + H+ [cytosol] + phosphate [cytosol] | several | 3.6.3, 3.6.3.4 | HMPREF9425_RS02130 or HMPREF9425_RS04880 | -
magnesium transport via ABC system | ATP [cytosol] + H2O [cytosol] + magnesium [extracellular space] -> ADP [cytosol] + H+ [cytosol] + magnesium [cytosol] + phosphate [cytosol] | several | 3.6.3.2 | - | -
magnesium transport in/out via permease (no H+) | magnesium [cytosol] <-> magnesium [extracellular space] | several | - | (EL076_RS08555 [WP_037611177.1] or WP_003096414.1) or (HMPREF9425_RS01220 or HMPREF9425_RS02200) | -

Genes: HMPREF9425_RS03695, 889206.3.1049_58.peg, HMPREF9425_RS08150, HMPREF9425_RS02795, HMPREF9425_RS02785, HMPREF9425_RS08160, HMPREF9425_RS08155, HMPREF9425_RS02790, HMPREF9425_RS08170, HMPREF9425_RS00890, HMPREF9425_RS02775, HMPREF9425_RS04625, 889206.3.1081_16.peg, HMPREF9425_RS04880, HMPREF9425_RS04900, HMPREF9425_RS03280, HMPREF9425_RS01905, HMPREF9425_RS01895, HMPREF9425_RS01885, HMPREF9425_RS01220, HMPREF9425_RS02200, 889206.3.1434_19.peg, 889206.3.83_19.peg, 889206.3.84_20.peg, HMPREF9425_RS02130, WP_003094165.1, HMPREF9425_RS06300, HMPREF9425_RS04605, HMPREF9425_RS04600, 889206.3.31_27.peg, 889206.3.32_27.peg, 889206.3.33_26.peg, HMPREF9425_RS07195, HMPREF9425_RS08110, HMPREF9425_RS04995, HMPREF9425_RS04990, 889206.3.1239_16.peg, 889206.3.1372.peg, 889206.3.1373_25.peg, 889206.3.1374_26.peg, 889206.3.1375_23.peg, 889206.3.1376_22.peg, HMPREF9425_RS03340, 889206.3.439_27.peg, HMPREF9425_RS07765, HMPREF9425_RS07600, HMPREF9425_RS07605, HMPREF9425_RS07760, HMPREF9425_RS04635, HMPREF9425_RS04630, HMPREF9425_RS04640, HMPREF9425_RS07535, HMPREF9425_RS07515, HMPREF9425_RS07510, HMPREF9425_RS07530, HMPREF9425_RS07505, HMPREF9425_RS07525, HMPREF9425_RS07655, HMPREF9425_RS07640, 889206.3.1425_28.peg, 889206.3.1426_27.peg, 889206.3.1427_26.peg, 889206.3.1430_24.peg, 889206.3.1431_23.peg, 889206.3.1433_25.peg, 889206.3.1516_23.peg, 889206.3.795_23.peg, EL076_RS08555, WP_003096414.1, HMPREF9425_RS01160, HMPREF9425_RS01155, HMPREF9425_RS01150, HMPREF9425_RS05940, 889206.3.849.peg, HMPREF9425_RS01780, 889206.3.816_8.peg, HMPREF9425_RS04685, HMPREF9425_RS04680, HMPREF9425_RS04690, HMPREF9425_RS04695, HMPREF9425_RS04700, WP_003095540.1, HMPREF9425_RS06750, 889206.3.991.peg, HMPREF9425_RS02415, HMPREF9425_RS02425, HMPREF9425_RS02430, HMPREF9425_RS02420, 889206.3.1792_18.peg, 889206.3.491_18.peg, 889206.3.493_17.peg, HMPREF9425_RS07750, 889206.3.1453.peg, HMPREF9425_RS01290, 889206.3.178.peg, HMPREF9425_RS06665, HMPREF9425_RS07715, 889206.3.443.peg, HMPREF9425_RS08120, HMPREF9425_RS08125, HMPREF9425_RS04110, HMPREF9425_RS04385

Subsystem: Transport, extracellular